One subsystem of EMBL GEMs Haemophilus parasuis SH0165, a genome-scale metabolic model of Haemophilus parasuis SH0165: 8 reactions and 8 genes.
The model file names no subsystems; reactions are grouped by the subsystem or pathway that their identifiers have in BiGG, VMH, KEGG or MetaCyc, so a group may be only a fragment of its pathway.

- L-Alanine <-> D-Alanine in the cytosol. Alanine racemase (EC 5.1.1.1), encoded by alr [WP_015939873_1].
- 2-Oxoglutarate + L-Alanine <-> L-Glutamate + Pyruvate in the cytosol. L-alanine transaminase (EC 2.6.1.2), encoded by WP_010786132.1.
- 2-Oxoglutarate + L-Aspartate <-> L-Glutamate + Oxaloacetate in the cytosol. Aspartate transaminase (EC 2.6.1.1), encoded by WP_026916478.1.
- 4-Phospho-L-aspartate + H+ + Nicotinamide adenine dinucleotide phosphate - reduced -> L-Aspartate 4-semialdehyde + Nicotinamide adenine dinucleotide phosphate + Phosphate in the cytosol. Aspartate semialdehyde dehydrogenase  irreversible (EC 1.2.1.11), encoded by WP_010786365.1.
- L-Asparagine + H2O -> L-Aspartate + Ammonium in the cytosol. L-asparaginase (EC 3.5.1.38), encoded by WP_010786882.1.
- L-Aspartate + ATP + Ammonium -> AMP + L-Asparagine + H+ + Diphosphate in the cytosol. Asparagine synthetase (EC 6.3.1.1), encoded by WP_015940001.1.
- L-Aspartate + H2O + O2 -> Hydrogen peroxide + Ammonium + Oxaloacetate in the cytosol. L-aspartate oxidase (EC 1.4.3.2), encoded by WP_012621872.1.
- L-Aspartate -> Fumarate + Ammonium in the cytosol. L-aspartase (EC 4.3.1.1), encoded by WP_010786230.1.

Subsystem: Alanine and Aspartate Metabolism